# Aloxe3
Organism: Rattus norvegicus (translated from human by orthology)
Evidence: text mining, prediction, high-throughput screens or automatic expansion of pathway diagrams; not curated as such by hand
Identifier: D3ZKX9
Protein name: Hydroperoxide isomerase ALOXE3

Text-mined or predicted regulation:
1. Transcription factors without a cited paper, each regulates transcription of Aloxe3: A0A8I5ZMQ8 [ENCODE-proximal, PAZAR, DoRothEA confidence D]; A0A8I5ZRK7, A6JX14, A6JXS1, Arid3a, Irf2, Nrif1, Tfdp1, Zeb1 [ReMap, DoRothEA confidence D]; Bdp1, Ep300, Gtf2b, Hsf1, Nr3c1, Polr3a, Tbp [ENCODE-proximal]; Cux1 [HOCOMOCO, ReMap, DoRothEA confidence C]; E2f4, Egr1, Esr1, Fos, Gata2, Gata3, Hnf4a [PAZAR, DoRothEA confidence D]; Srebf2 [JASPAR, ReMap, DoRothEA confidence C]